Dimethylallyl diphosphate biosynthesis in Pedobacter metabolipauper

Class: Isoprenoid biosynthesis. Proteins placed by automatic annotation (unreviewed entries).

Sub-pathway: dimethylallyl diphosphate from (2E)-4-hydroxy-3-methylbutenyl diphosphate
Step 1 of 1: 4-hydroxy-3-methylbut-2-enyl diphosphate reductase (EC 1.17.7.4). Genes: ispH (ATK78_2532, A0A4R6SY10)
  dimethylallyl diphosphate + 2 oxidized [2Fe-2S]-[ferredoxin] + H2O = (2E)-4-hydroxy-3-methylbut-2-enyl diphosphate + 2 reduced [2Fe-2S]-[ferredoxin] + 2 H(+) [RHEA:24825]
  isopentenyl diphosphate + 2 oxidized [2Fe-2S]-[ferredoxin] + H2O = (2E)-4-hydroxy-3-methylbut-2-enyl diphosphate + 2 reduced [2Fe-2S]-[ferredoxin] + 2 H(+) [RHEA:24488]

Not placed at a step:
Other members. Genes: ATK78_0719 (A0A4R6SYT0)
